Purine metabolism in unclassified Christensenellaceae-Catabacteriaceae (metagenomic species pangenome msp_1667)
Subsystem of Gut microbiome atlas model msp_1667, a genome-scale metabolic model of unclassified Christensenellaceae-Catabacteriaceae (metagenomic species pangenome msp_1667). It holds 35 reactions.
The model file names no subsystems; reactions are grouped by the subsystem or pathway that their identifiers have in BiGG, VMH, KEGG or MetaCyc, so a group may be only a fragment of its pathway.

reaction | equation | compartment | EC | gene rule | PMID
ATP phosphohydrolase (protein-secreting) | H2O + ATP → ADP + Phosphate + H+ | cytosol | 3.6.1.3, 3.6.1.5, 3.6.1.8, 3.6.1.15, 3.6.3.1, 3.6.3.2, 3.6.3.3, 3.6.3.4, 3.6.3.5, 3.6.3.6, 3.6.3.7, 3.6.3.8, 3.6.3.9, 3.6.3.10, 3.6.3.11, 3.6.3.12, 3.6.3.14, 3.6.3.15, 3.6.3.16, 3.6.3.17, 3.6.3.18, 3.6.3.19, 3.6.3.20, 3.6.3.21, 3.6.3.22, 3.6.3.23, 3.6.3.24, 3.6.3.25, 3.6.3.26, 3.6.3.27, 3.6.3.28, 3.6.3.29, 3.6.3.30, 3.6.3.31, 3.6.3.32, 3.6.3.33, 3.6.3.34, 3.6.3.35, 3.6.3.36, 3.6.3.37, 3.6.3.38, 3.6.3.39, 3.6.3.40, 3.6.3.41, 3.6.3.42, 3.6.3.43, 3.6.3.44, 3.6.3.46, 3.6.3.47, 3.6.3.48, 3.6.3.49, 3.6.3.50, 3.6.3.51, 3.6.3.52, 3.6.3.53, 3.6.4.1, 3.6.4.2, 3.6.4.3, 3.6.4.4, 3.6.4.5, 3.6.4.6, 3.6.4.7, 3.6.4.8, 3.6.4.9, 3.6.4.10, 3.6.4.11, 3.6.1.- | - | -
ATP pyrophosphohydrolase | H2O + ATP → PPi + AMP | cytosol | 3.6.1.8 | - | -
ATP pyrophosphate-lyase (cyclizing) | ATP → PPi + cAMP | cytosol | 4.6.1.1 | - | -
Adenosine 3',5'-phosphate 5'-nucleotidohydrolase | H2O + cAMP → AMP | cytosol | 3.1.4.17 | - | -
Adenosine 5'-monophosphate phosphohydrolase | H2O + AMP → Phosphate + H+ + Adenosine | cytosol | 3.1.3.5, 3.1.3.5 | - | -
ATP:GTP 3'-pyrophosphotransferase | ATP + GTP → AMP + Guanosine 5'-triphosphate,3'-diphosphate | cytosol | 2.7.6.5 | - | -
GTP:pyruvate O2-phosphotransferase | GDP + Phosphoenolpyruvate → Pyruvate + GTP | cytosol | 2.7.1.40 | - | -
GTP pyrophosphate-lyase (cyclizing) | GTP → PPi + cGMP | cytosol | 4.6.1.1, 4.6.1.2 | - | -
Guanosine 3',5'-cyclic phosphate 5'-nucleotidohydrolase | H2O + cGMP → GMP | cytosol | 3.1.4.17, 3.1.4.35 | - | -
ATP:(d)GMP phosphotransferase | ATP + GMP ⇌ ADP + GDP | cytosol | 2.7.4.8 | - | -
Guanosine 5'-monophosphate phosphohydrolase | H2O + GMP → Phosphate + H+ + Guanosine | cytosol | 3.1.3.5, 3.1.3.5 | - | -
guanosine:orthophosphate ribosyltransferase | Phosphate + H+ + Guanosine ⇌ Guanine + Ribose 1-phosphate | cytosol | 2.4.2.1, 2.4.2.15 | - | -
GMP:pyrophosphate phosphoribosyltransferase | PRPP + Guanine → PPi + GMP | cytosol | 2.4.2.7, 2.4.2.8, 2.4.2.22 | - | -
Xanthosine-5'-phosphate:ammonia ligase (AMP-forming) | ATP + NH3 + XMP ⇌ PPi + AMP + H+ + GMP | cytosol | 6.3.4.1, 6.3.5.2 | - | -
Deoxyguanosine:orthophosphate ribosyltransferase | Phosphate + H+ + Deoxyguanosine ⇌ Guanine + deoxyribose-1-phosphate | cytosol | 2.4.2.1, 2.4.2.4 | - | -
Deoxyadenosine:orthophosphate ribosyltransferase | Phosphate + H+ + Deoxyadenosine ⇌ Adenine + deoxyribose-1-phosphate | cytosol | 2.4.2.1, 2.4.2.4 | - | -
AMP:pyrophosphate phosphoribosyltransferase | PRPP + Adenine → PPi + AMP | cytosol | 2.4.2.7, 2.4.2.8 | - | -
3'-Phosphoadenylylsulfate nucleotidohydrolase | H2O + 3-phosphoadenylylsulfate → Adenosine 3-5-bisphosphate + Sulfate + H+ | cytosol | 3.6.1.9, 3.6.2.2 | - | -
(-)-Ureidoglycolate urea-lyase | Ureidoglycolate → Glyoxalate + Urea | cytosol | 4.3.2.3 | - | -
ADPribose ribophosphohydrolase | H2O + ADPribose → AMP + ribose-5-phosphate | cytosol | 3.6.1.13 | - | -
5-Phosphoribosylamine:pyrophosphate phosphoribosyltransferase | H2O + L-Glutamine + PRPP → PPi + L-Glutamate + 5-Phosphoribosylamine | cytosol | 2.4.2.14 | - | -
5-Phospho-D-ribosylamine:glycine ligase (ADP-forming) | ATP + Glycine + 5-Phosphoribosylamine → ADP + Phosphate + H+ + GAR | cytosol | 6.3.4.13 | - | -
IMP:pyrophosphate phosphoribosyltransferase | PRPP + HYXN → PPi + IMP | cytosol | 2.4.2.8 | - | -
Inosine 5'-monophosphate phosphohydrolase | H2O + IMP → Phosphate + H+ + Inosine | cytosol | 3.1.3.5, 3.1.3.5 | - | -
IMP:NAD+ oxidoreductase | H2O + NAD + IMP ⇌ NADH + H+ + XMP | cytosol | 1.1.1.205 | - | -
Xanthosine-5'-phosphate:L-glutamine amido-ligase (AMP-forming) | H2O + ATP + L-Glutamine + XMP → PPi + AMP + L-Glutamate + H+ + GMP | cytosol | 6.3.5.2 | - | -
Xanthosine 5'-phosphate phosphohydrolase | H2O + XMP → Phosphate + H+ + Xanthosine | cytosol | 3.1.3.5, 3.1.3.5 | - | -
dATP:pyruvate O2-phosphotransferase | Phosphoenolpyruvate + dGDP → Pyruvate + dGTP | cytosol | 2.7.1.40 | - | -
2'-Deoxyguanosine 5'-monophosphate phosphohydrolase | H2O + dGMP → Phosphate + H+ + Deoxyguanosine | cytosol | 3.1.3.5, 3.1.3.5 | - | -
dGTP triphosphohydrolase | H+ + Deoxyguanosine + Triphosphate → H2O + dGTP | cytosol | 3.1.5.1 | - | -
XMP:pyrophosphate phosphoribosyltransferase | PRPP + XAN → PPi + XMP | cytosol | 2.4.2.22, 2.4.2.8 | - | -
5'-Phosphoribosylformylglycinamide:L-glutamine amido-ligase | H2O + ATP + L-Glutamine + N-Formyl-GAR → ADP + Phosphate + L-Glutamate + H+ + 5'-Phosphoribosylformylglycinamidine | cytosol | 6.3.5.3 | - | -
2-(Formamido)-N1-(5-phosphoribosyl)acetamidine cyclo-ligase | ATP + 5'-Phosphoribosylformylglycinamidine ⇌ ADP + Phosphate + H+ + AIR | cytosol | 6.3.3.1 | - | -
1-(5-Phosphoribosyl)-5-amino-4-carboxyimidazole:L-aspartate ligase | ATP + L-Aspartate + 5'-Phosphoribosyl-4-carboxy-5-aminoimidazole → ADP + Phosphate + 2 H+ + SAICAR | cytosol | 6.3.2.6 | - | -
Ribonucleotide reductase: GTP | GTP + trdrd → H2O + dGTP + trdox | cytosol | 1.17.4.2 | - | -